Pathway: Butanoate metabolism - Francisella salina
KEGG pathway frt00650
Organism: Francisella salina (Prokaryotes > Bacteria > other Gammaproteobacteria > Francisella)
Projected from a reference pathway through KEGG orthologs, so not all of it need apply to this organism.
Class: Metabolism > Carbohydrate metabolism

GABA (gamma-Aminobutyrate) shunt (module M00027, partly present):
1) L-Glutamate => 4-Aminobutanoate. L-Glutamate <=> 4-Aminobutanoate + CO2 (R00261, EC 4.1.1.15). Catalysed by glutamate decarboxylase: F7308_0504.
2) 4-Aminobutanoate <=> Succinate semialdehyde. Reaction R01648 or R10178. No gene is listed for this step.
3) Succinate semialdehyde => Succinate. Succinate semialdehyde + NAD+ + H2O <=> Succinate + NADH + H+ (R00713, EC 1.2.1.16). Catalysed by succinate-semialdehyde dehydrogenase / glutarate-semialdehyde dehydrogenase: F7308_0117. Alternatively: Succinate semialdehyde + NADP+ + H2O <=> Succinate + NADPH + H+ (R00714, EC 1.2.1.16, 1.2.1.79). Catalysed by succinate-semialdehyde dehydrogenase / glutarate-semialdehyde dehydrogenase: F7308_0117.

Further reactions:
- Acetoacetate <=> (R)-3-Hydroxybutanoate. (R)-3-Hydroxybutanoate + NAD+ <=> Acetoacetate + NADH + H+ (R01361, EC 1.1.1.30). Catalysed by 3-hydroxybutyrate dehydrogenase: F7308_1308.
- Acetoacetate => Acetone. Acetoacetate <=> Acetone + CO2 (R01366, EC 4.1.1.4). Catalysed by acetoacetate decarboxylase: F7308_1310.
- Succinate <=> Fumarate. Quinone + Succinate <=> Hydroquinone + Fumarate (R02164, EC 1.3.5.1). Catalysed by succinate dehydrogenase flavoprotein subunit: F7308_0574; succinate dehydrogenase iron-sulfur subunit: F7308_0575; succinate dehydrogenase cytochrome b subunit: F7308_0571; succinate dehydrogenase membrane anchor subunit: F7308_0573.
- Pyruvate => (S)-2-Acetolactate. (S)-2-Acetolactate + CO2 <=> 2 Pyruvate (R00226, EC 2.2.1.6). Catalysed by acetolactate synthase I/II/III large subunit: F7308_1573; acetolactate synthase I/III small subunit: F7308_1572.
- (S)-3-Hydroxybutanoyl-CoA <=> Acetoacetyl-CoA. (S)-3-Hydroxybutanoyl-CoA + NAD+ <=> Acetoacetyl-CoA + NADH + H+ (R01975, EC 1.1.1.35). Catalysed by 3-hydroxyacyl-CoA dehydrogenase: F7308_0833.

Compounds on the reference map, across all species:
Pyruvate; Acetyl-CoA; L-Glutamate; 2-Oxoglutarate; Succinate; Succinyl-CoA; Fumarate; Methanol; Butanoyl-CoA; Acetoacetate; Acetone; Succinate semialdehyde; Butanoic acid; Acetoacetyl-CoA; 4-Aminobutanoate; (S)-3-Hydroxy-3-methylglutaryl-CoA; (R)-Malate; Diacetyl; (R)-Acetoin; Crotonoyl-CoA; 4-Hydroxybutanoic acid; (R)-3-Hydroxybutanoate; (S)-3-Hydroxybutanoyl-CoA; Maleic acid; Butanal; (S)-Acetoin; Propan-2-ol; Vinylacetyl-CoA; Glutaconyl-1-CoA; Butanoylphosphate; 2-Hydroxyglutarate; (R,R)-Butane-2,3-diol; (S,S)-Butane-2,3-diol; 2-Hydroxyglutaryl-CoA; (R)-3-Hydroxybutanoyl-CoA; (R)-3-((R)-3-Hydroxybutanoyloxy)butanoate; (S)-2-Acetolactate; 1-Butanol; Poly-beta-hydroxybutyrate; 3-Butynoate; 3-Butyn-1-al; 3-Butyn-1-ol; 4-Hydroxybutyryl-CoA; Methyl acetate; meso-2,3-Butanediol; Propane; Butane

Related pathways:
- Glycolysis / Gluconeogenesis; Citrate cycle (TCA cycle); Alanine, aspartate and glutamate metabolism; Arginine and proline metabolism; Pyruvate metabolism; Vitamin B6 metabolism
